One subsystem of EMBL GEMs Bacillus alkalinitrilicus DSM 22532, a genome-scale metabolic model of Bacillus alkalinitrilicus DSM 22532: 7 reactions and 14 genes.
The model file names no subsystems; reactions are grouped by the subsystem or pathway that their identifiers have in BiGG, VMH, KEGG or MetaCyc, so a group may be only a fragment of its pathway.

reaction | equation | compartment | EC | gene rule | PMID
Alanine racemase | L-Alanine <=> D-Alanine | cytosol | 5.1.1.1 | WP_078429414.1 | -
L-alanine transaminase | 2-Oxoglutarate + L-Alanine <=> L-Glutamate + Pyruvate | cytosol | 2.6.1.2 | WP_075387886.1 or WP_078429127.1 | -
Aspartate transaminase | 2-Oxoglutarate + L-Aspartate <=> L-Glutamate + Oxaloacetate | cytosol | 2.6.1.1 | WP_078427329.1 or WP_078428470.1 or WP_078429044.1 or WP_078429127.1 | -
L-asparaginase | L-Asparagine + H2O => L-Aspartate + Ammonium | cytosol | 3.5.1.38 | WP_078428513.1 | -
Asparagine synthase (glutamine-hydrolysing) | L-Aspartate + ATP + L-Glutamine + H2O => AMP + L-Asparagine + L-Glutamate + H+ + Diphosphate | cytosol | 6.3.5.4 | WP_078428617.1 or WP_078428648.1 or WP_078428893.1 | -
L-aspartate oxidase | L-Aspartate + H2O + O2 => Hydrogen peroxide + Ammonium + Oxaloacetate | cytosol | 1.4.3.2 | WP_078428987.1 or WP_078429100.1 | -
L-aspartase | L-Aspartate => Fumarate + Ammonium | cytosol | 4.3.1.1 | WP_075388698.1 or WP_078428179.1 | -

Genes: WP_078429414.1, WP_075387886.1, WP_078429127.1, WP_078428513.1, WP_078428617.1, WP_078428648.1, WP_078428893.1, WP_078428987.1, WP_078429100.1, WP_075388698.1, WP_078428179.1, WP_078427329.1, WP_078428470.1, WP_078429044.1

Subsystem: Alanine and Aspartate Metabolism